Carbohydrate metabolism > starch metabolism > biosynthesis > ISA1-ISA2 isoamylase-type starch debranching complex > component ISA1
Oryza brachyantha, MapMan bin assignment (PLAZA 5.0)

Identifier: 3.2.2.6.1
Parent bin: Carbohydrate metabolism > starch metabolism > biosynthesis > ISA1-ISA2 isoamylase-type starch debranching complex

Genes assigned to this bin (1):
- OB08G27630
